Organism: Halovenus salina JCM 30072, genome GCF_026410925.1 (Euryarchaeota); 7 of 9 orthologous groups of one pathway present.

- NadB, Aspartate oxidase (COG0029; EC 1.4.3.16): OSC37_RS03120 (WP_267163146.1, 596 aa), OSC37_RS04240 (WP_267163364.1, 501 aa)
  L-aspartate + O2 = iminosuccinate + H2O2
- NadA, Quinolinate synthase (COG0379; EC 2.5.1.72): OSC37_RS04245 (WP_267164150.1, 372 aa)
  iminosuccinate + dihydroxyacetone phosphate = quinolinate + phosphate + 2 H2O + H(+)
- NadC, Nicotinate-nucleotide pyrophosphorylase (COG0157; EC 2.4.2.19): OSC37_RS04235 (WP_267163363.1, 269 aa)
  nicotinate beta-D-ribonucleotide + CO2 + diphosphate = quinolinate + 5-phospho-alpha-D-ribose 1-diphosphate + 2 H(+)
- PncB, Nicotinate phosphoribosyltransferase (COG1488; EC 6.3.4.21): OSC37_RS02475 (WP_267164145.1, 383 aa)
  5-phospho-alpha-D-ribose 1-diphosphate + nicotinate + ATP + H2O = nicotinate beta-D-ribonucleotide + ADP + phosphate + diphosphate
- NadE, NAD+ synthase (COG0171; EC 6.3.1.5): OSC37_RS03115 (WP_267163145.1, 561 aa), OSC37_RS06105 (WP_267163709.1, 281 aa)
  deamido-NAD(+) + NH4(+) + ATP = AMP + diphosphate + NAD(+) + H(+)
- NadR, Nicotinamide mononucleotide adenylyltransferase (COG1056; EC 2.7.7.1): OSC37_RS04025 (WP_267163321.1, 171 aa)
  beta-nicotinamide D-ribonucleotide + ATP + H(+) = diphosphate + NAD(+)
- PncC, Nicotinamide mononucleotide deamidase (COG1546; EC 3.5.1.42): OSC37_RS04020 (WP_267164149.1, 171 aa)
  beta-nicotinamide D-ribonucleotide + H2O = nicotinate beta-D-ribonucleotide + NH4(+)
Not found in this genome: NadD (COG1057), NadR3 (COG3172)

Pathway or system: NAD biosynthesis.
